Organism: Zea mays Ky21
Source: MaizeGDB_E2P2_Ky21 E2P2 pathway table (computationally predicted pathway/genome database)

Steps:
1. H+ + NADPH + pyridoxal <=> NADP+ + pyridoxine (EC 1.1.1.65)
   enzyme: pyridoxine 4-dehydrogenase, encoded by Zm00031ab080860, Zm00031ab100180, Zm00031ab121650, Zm00031ab229230
2. ATP + pyridoxine => H+ + ADP + pyridoxine 5'-phosphate (EC 2.7.1.35)
   enzyme: pyridoxal kinase, encoded by Zm00031ab032560, Zm00031ab032570, Zm00031ab140390
3. dioxygen + pyridoxine 5'-phosphate => hydrogen peroxide + pyridoxal 5'-phosphate (EC 1.4.3.5)
   enzyme: pyridoxal 5'-phosphate synthase, encoded by Zm00031ab001190, Zm00031ab028460, Zm00031ab255280
4. ATP + pyridoxamine => H+ + ADP + pyridoxamine 5'-phosphate (EC 2.7.1.35)
   no enzyme is linked to this step in the database
5. dioxygen + H2O + pyridoxamine 5'-phosphate => ammonium + hydrogen peroxide + pyridoxal 5'-phosphate (EC 1.4.3.5)
   no enzyme is linked to this step in the database
6. pyridoxal + ATP => pyridoxal 5'-phosphate + H+ + ADP (EC 2.7.1.35)
   no enzyme is linked to this step in the database

Genes (10): Zm00031ab080860, Zm00031ab100180, Zm00031ab121650, Zm00031ab229230, Zm00031ab032560, Zm00031ab032570, Zm00031ab140390, Zm00031ab001190, Zm00031ab028460, Zm00031ab255280

The pathway described above is: pyridoxal 5'-phosphate salvage I

Identifier: PLPSAL-PWY
Synonyms: vitamin B6 salvage I
Pathway class: Vitamin B6 Biosynthesis
Evidence in the reference record: experimental

Summary (from the reference record of this pathway):
General background: Vitamin B6 (VB6) exists in various forms such as the vitamers pyridoxal, pyridoxine and pyridoxamine from which the corresponding phosphorylated derivatives are formed. The active form of vitamin B6, i.e. pyridoxal 5'-phosphate (PLP) is metabolized via two pathways, the de novo biosynthetic pathway and the salvage pathway (this pathway) [PMID 16157873] [PMID 17512961]. VB6 is of essential importance for the survival of any organism as it acts as coenzyme for many enzymes (e.g. transaminases, decarboxylases, dehydratases, racemases) involved in the metabolism of amino acids [PMID 2192609]. In addition, VB6 has been shown to possess a perceived anti-oxidative property which biological significance however remains to be determined [PMID 10687384]. Animals do not have the metabolic ability to biosynthesize VB6 and have to intake the vitamin in their diet. It has been a subject of research to evaluate the evolution of the biosynthesis of vitamin B6 and derivatives in eubacteria, archaebacteria, and eukaryotes indicating the dynamic nature of this pathway, retention of enzymes/reactions involved in the interconversion of a range of vitamers [PMID 10024608] and the resulting differentiation of heterotrophy among the various species [PMID 15483325]. About the pathway: The pyridoxal 5'-phosphate salvage pathway comprises two main reactions catalyzed by pyridoxal kinase (PK) and pyridoxine 5'-phosphate oxidase (PPOX). The former enzyme catalyzes the transfer of a phosphate group from ATP to the 5-hydroxyl group of the B6 vitamers pyridoxal, pyridoxine and pyridoxamine, hence creating either the final pyridoxal 5'-phosphate (PLP) or the phosphorylated intermediates of pyridoxine and pyridoxamine. The enzyme has been isolated from and partially characterized in Arabidopsis thaliana being shown a close similarity to the structure of the mammalian counterpart enzyme [PMID 12244454]. In addition, pyridoxal kinase from Arabidopsis also was shown to contribute to the regulation of Na(+) and K(+) homeostasis [PMID 11910005] and root hair development in Arabidopsis [PMID 12068103]. The 5'-phosphorylated intermediates of pyridoxine and pyridoxamine are substrates for the bifunctional pyridoxine (pyridoxamine) 5'-phosphate oxidase (PPOX) catalyzing their oxidative conversion to pyridoxal 5'-phosphate (PLP). Two isoforms of this enzyme had been partially purified and characterized from wheat expressing different preferences for either pyridoxine 5'- phosphate alone or for both pyridoxine and pyridoxamine 5'-phosphate [PMID 7138019]. The gene encoding PPOX has also been cloned from Arabidopsis, recombinant expressed and partially characterized. In contrary to pyridoxal kinase (PK) predicted to be a cytosolic protein [PMID 12068103] the gene encoding pyridoxine (pyridoxamine) 5'-phosphate oxidase carries a N-terminal plastidial targeting signal [PMID 17224143].
